Organism: Methanoculleus bourgensis MS2. Proteins placed by automatic annotation (unreviewed entries).

Member. Genes: hypF (BN140_0360, I7J7C9)
  C-terminal L-cysteinyl-[HypE protein] + carbamoyl phosphate + ATP + H2O = C-terminal S-carboxamide-L-cysteinyl-[HypE protein] + AMP + phosphate + diphosphate + H(+) [RHEA:55636]

Pathway: [NiFe] hydrogenase maturation (protein modification) in Methanoculleus bourgensis MS2.
